Organism: Capsicum annuum
Source: MapMan bin assignment (PLAZA 5.0)

Genes assigned to this bin (2):
- CAN.G1388.6
- CAN.G525.43

MapMan bin: Carbohydrate metabolism > plastidial glycolysis > ATP-dependent phosphofructokinase
Identifier: 3.12.1
Parent bin: Carbohydrate metabolism > plastidial glycolysis
